Aminoacyl-tRNA biosynthesis - Sulfurimonas sediminis
KEGG pathway ssei00970
Organism: Sulfurimonas sediminis (Prokaryotes > Bacteria > Campylobacterota > Sulfurimonas)
Genes are placed on KEGG's reference pathway by orthology. The organism may not use every step.
Class: Genetic Information Processing > Translation

Reactions:
  L-Asparaginyl-tRNA(Asn) => L-Aspartyl-tRNA(Asn). L-Asparaginyl-tRNA(Asn) + L-Glutamate + Orthophosphate + ADP <=> L-Aspartyl-tRNA(Asn) + L-Glutamine + ATP + H2O (R04212, EC 6.3.5.6). Catalysed by aspartyl-tRNA(Asn)/glutamyl-tRNA(Gln) amidotransferase subunit A: gatA (FJR45_08540); aspartyl-tRNA(Asn)/glutamyl-tRNA(Gln) amidotransferase subunit B: gatB (FJR45_07655); aspartyl-tRNA(Asn)/glutamyl-tRNA(Gln) amidotransferase subunit C: gatC (FJR45_05000).
  Glutaminyl-tRNA => L-Glutamyl-tRNA(Gln). Glutaminyl-tRNA + L-Glutamate + Orthophosphate + ADP <=> L-Glutamyl-tRNA(Gln) + L-Glutamine + ATP + H2O (R03905, EC 6.3.5.7). Catalysed by aspartyl-tRNA(Asn)/glutamyl-tRNA(Gln) amidotransferase subunit A: gatA; aspartyl-tRNA(Asn)/glutamyl-tRNA(Gln) amidotransferase subunit B: gatB; aspartyl-tRNA(Asn)/glutamyl-tRNA(Gln) amidotransferase subunit C: gatC.
  L-Glutamate => L-Glutamyl-tRNA(Glu). tRNA(Glu) + L-Glutamate + ATP <=> L-Glutamyl-tRNA(Glu) + Diphosphate + AMP (R05578, EC 6.1.1.17). Catalysed by glutamyl-tRNA synthetase: FJR45_06430, FJR45_11490.

Other genes on the map:
  FJR45_04000: tRNA-Ala [K14218]
  FJR45_10030: tRNA-Ala [K14218]
  FJR45_11345: tRNA-Ala [K14218]
  FJR45_01045: tRNA-Arg [K14219]
  FJR45_01050: tRNA-Arg [K14219]
  FJR45_09955: tRNA-Arg [K14219]
  FJR45_09985: tRNA-Arg [K14219]
  FJR45_03670: tRNA-Asn [K14220]
  FJR45_04535: tRNA-Asn [K14220]
  FJR45_08500: tRNA-Asp [K14221]
  FJR45_08520: tRNA-Asp [K14221]
  FJR45_11335: tRNA-Cys [K14222]
  FJR45_07180: tRNA-Gln [K14223]
  FJR45_03770: tRNA-Glu [K14224]
  FJR45_06440: tRNA-Glu [K14224]
  FJR45_08510: tRNA-Glu [K14224]
  FJR45_01855: tRNA-Gly [K14225]
  FJR45_11325: tRNA-Gly [K14225]
  FJR45_01055: tRNA-His [K14226]
  FJR45_08940: tRNA-Ile [K14227]
  FJR45_12075: tRNA-Ile [K14227]
  FJR45_01040: tRNA-Leu [K14228]
  FJR45_06555: tRNA-Leu [K14228]
  FJR45_11010: tRNA-Leu [K14228]
  FJR45_11330: tRNA-Leu [K14228]
  FJR45_03775: tRNA-Lys [K14229]
  FJR45_08525: tRNA-Lys [K14229]
  FJR45_03665: tRNA-Met [K14230]
  FJR45_07175: tRNA-Met [K14230]
  FJR45_08285: tRNA-Met [K14230]
  FJR45_09855: tRNA-Met [K14230]
  FJR45_04340: tRNA-Phe [K14231]
  FJR45_10200: tRNA-Phe [K14231]
  FJR45_01060: tRNA-Pro [K14232]
  FJR45_00280: tRNA-Ser [K14233]
  FJR45_07825: tRNA-Ser [K14233]
  FJR45_11340: tRNA-Ser [K14233]
  FJR45_01845: tRNA-Thr [K14234]
  FJR45_01860: tRNA-Thr [K14234]
  FJR45_01875: tRNA-Trp [K14235]
  FJR45_01850: tRNA-Tyr [K14236]
  FJR45_03000: tRNA-Val [K14237]
  FJR45_08505: tRNA-Val [K14237]
  FJR45_08515: tRNA-Val [K14237]
